F775_08606 targets
Aegilops tauschii, PlantRegMap

Method: promoter scan with the factor's binding motif, no further support

Genes with the motif in their promoter (256):
EPlATAG00000000308, EPlATAG00000000358, EPlATAG00000000406, EPlATAG00000000421, EPlATAG00000000569, EPlATAG00000000599, EPlATAG00000000962, EPlATAG00000001464, EPlATAG00000002338, EPlATAG00000002598, EPlATAG00000002641, EPlATAG00000002647, EPlATAG00000002926, EPlATAG00000003047, F775_00085, F775_00323, F775_00352, F775_00485, F775_00890, F775_00936, F775_00943, F775_01102, F775_01398, F775_01411, F775_01443,
F775_01507, F775_01731, F775_01988, F775_02041, F775_02112, F775_02270, F775_02278, F775_02606, F775_02607, F775_02692, F775_02702, F775_02804, F775_02861, F775_02962, F775_03130, F775_03280, F775_03546, F775_03680, F775_03757, F775_03931, F775_04022, F775_04300, F775_04587, F775_04594, F775_04743,
F775_04853, F775_04955, F775_05034, F775_05348, F775_05535, F775_05541, F775_05846, F775_05889, F775_05998, F775_06026, F775_06353, F775_06565, F775_06575, F775_06911, F775_07094, F775_07182, F775_07195, F775_07269, F775_07420, F775_07524, F775_07550, F775_07601, F775_07688, F775_07691, F775_07796,
F775_07869, F775_07938, F775_08156, F775_08186, F775_08226, F775_08253, F775_08350, F775_08780, F775_08903, F775_08915, F775_08970, F775_09092, F775_09605, F775_09666, F775_09686, F775_09831, F775_09907, F775_10024, F775_10450, F775_10494, F775_10603, F775_10668, F775_10880, F775_11014, F775_11170,
F775_11262, F775_11336, F775_11574, F775_11645, F775_11859, F775_11950, F775_12449, F775_12515, F775_12555, F775_12749, F775_12911, F775_13044, F775_13439, F775_13490, F775_13536, F775_13765, F775_13805, F775_13926, F775_14054, F775_14138, F775_14145, F775_14553, F775_14622, F775_14860, F775_15135,
F775_15248, F775_15295, F775_15718, F775_15958, F775_16283, F775_16355, F775_16360, F775_16508, F775_16602, F775_16607, F775_16618, F775_16717, F775_16721, F775_16980, F775_17369, F775_17588, F775_17863, F775_17952, F775_17982, F775_18043, F775_18472, F775_18524, F775_18681, F775_18881, F775_18892,
F775_19052, F775_19112, F775_19162, F775_19220, F775_19472, F775_20187, F775_20649, F775_22137, F775_22253, F775_22603, F775_22840, F775_22849, F775_22864, F775_23116, F775_23138, F775_23290, F775_23425, F775_23983, F775_24185, F775_24252, F775_24261, F775_24375, F775_24659, F775_24717, F775_24813,
F775_25312, F775_25487, F775_25554, F775_25656, F775_25714, F775_25716, F775_25867, F775_26006, F775_26022, F775_26076, F775_26328, F775_26334, F775_26426, F775_26713, F775_26717, F775_26827, F775_27067, F775_27207, F775_27292, F775_27509, F775_27523, F775_27607, F775_27716, F775_27852, F775_28015,
F775_28100, F775_28163, F775_28300, F775_28311, F775_28888, F775_29041, F775_29127, F775_29204, F775_29226, F775_29282, F775_29374, F775_29488, F775_29672, F775_29731, F775_30146, F775_30366, F775_30468, F775_30594, F775_30743, F775_30809, F775_30929, F775_31095, F775_31287, F775_31323, F775_31459,
F775_31540, F775_31622, F775_31827, F775_31954, F775_32159, F775_32194, F775_32279, F775_32337, F775_32624, F775_32776, F775_32920, F775_33019, F775_33239, F775_33283, F775_42360, F775_42366, F775_42467, F775_42488, F775_42918, F775_43106, F775_43151, F775_43358, F775_43370, F775_43407, F775_43575,
F775_43602, F775_52212, F775_52252, F775_52270, F775_52381, F775_52727
